Organism: Streptococcus pantholopis. Proteins placed by automatic annotation (unreviewed entries).

Sub-pathway: D-glyceraldehyde 3-phosphate and glycerone phosphate from D-glucose
Step 2 of 4: glucose-6-phosphate isomerase (EC 5.3.1.9). Genes: pgi (A0O21_08835, A0A172Q9K1)
  alpha-D-glucose 6-phosphate = beta-D-fructose 6-phosphate [RHEA:11816]
Step 3 of 4: 6-phosphofructokinase (EC 2.7.1.11). Genes: pfkA (A0O21_05000, A0A172Q7N5)
  beta-D-fructose 6-phosphate + ATP = beta-D-fructose 1,6-bisphosphate + ADP + H(+) [RHEA:16109]

Sub-pathway: D-glyceraldehyde 3-phosphate from glycerone phosphate
Step 1 of 1: triose-phosphate isomerase (EC 5.3.1.1). Genes: tpiA (A0O21_02740, A0A172Q691)
  D-glyceraldehyde 3-phosphate = dihydroxyacetone phosphate [RHEA:18585]

Sub-pathway: pyruvate from D-glyceraldehyde 3-phosphate
Step 2 of 5: phosphoglycerate kinase (EC 2.7.2.3). Genes: pgk (A0O21_08595, A0A172Q9F9)
  (2R)-3-phosphoglycerate + ATP = (2R)-3-phospho-glyceroyl phosphate + ADP [RHEA:14801]
Step 3 of 5: phosphoglycerate mutase (2,3-diphosphoglycerate-dependent) (EC 5.4.2.11); phosphoglycerate mutase (2,3-diphosphoglycerate-independent) (EC 5.4.2.12). Genes: gpmA (A0O21_06575, A0A172Q8G0)
  (2R)-2-phosphoglycerate = (2R)-3-phosphoglycerate [RHEA:15901]
Step 4 of 5: phosphopyruvate hydratase (EC 4.2.1.11). Genes: eno (A0O21_03195, A0A172Q6I9)
  (2R)-2-phosphoglycerate = phosphoenolpyruvate + H2O [RHEA:10164]
Step 5 of 5: pyruvate kinase (EC 2.7.1.40). Genes: A0O21_04995 (A0A172Q7L8)
  pyruvate + ATP = phosphoenolpyruvate + ADP + H(+) [RHEA:18157]

Pathway: glycolysis (carbohydrate degradation) in Streptococcus pantholopis.
